Pathway: Phenylalanine, tyrosine and tryptophan biosynthesis - Neisseria flavescens
KEGG pathway nfv00400
Organism: Neisseria flavescens (Prokaryotes > Bacteria > Betaproteobacteria > Neisseria)
Projected from a reference pathway through KEGG orthologs, so not all of it need apply to this organism.
Class: Metabolism > Amino acid metabolism

Shikimate pathway, phosphoenolpyruvate + erythrose-4P => chorismate (module M00022, complete in this genome)
Step 1: Phosphoenolpyruvate + D-Erythrose 4-phosphate => 2-Dehydro-3-deoxy-D-arabino-heptonate 7-phosphate. Phosphoenolpyruvate + D-Erythrose 4-phosphate + H2O <=> 2-Dehydro-3-deoxy-D-arabino-heptonate 7-phosphate + Orthophosphate (R01826, EC 2.5.1.54). Catalysed by 3-deoxy-7-phosphoheptulonate synthase: aroG (FAH67_10655).
Step 2: 2-Dehydro-3-deoxy-D-arabino-heptonate 7-phosphate => 3-Dehydroquinate. 2-Dehydro-3-deoxy-D-arabino-heptonate 7-phosphate <=> 3-Dehydroquinate + Orthophosphate (R03083, EC 4.2.3.4). Catalysed by 3-dehydroquinate synthase: aroB (FAH67_11305).
Step 3: 3-Dehydroquinate <=> 3-Dehydroshikimate. 3-Dehydroquinate <=> 3-Dehydroshikimate + H2O (R03084, EC 4.2.1.10). Catalysed by 3-dehydroquinate dehydratase I: FAH67_03800.
Step 4: 3-Dehydroshikimate <=> Shikimate. Shikimate + NADP+ <=> 3-Dehydroshikimate + NADPH + H+ (R02413, EC 1.1.1.25). Catalysed by shikimate dehydrogenase: aroE (FAH67_00410).
Step 5: Shikimate => Shikimate 3-phosphate. ATP + Shikimate <=> ADP + Shikimate 3-phosphate (R02412, EC 2.7.1.71). Catalysed by shikimate kinase: FAH67_11300.
Step 6: Shikimate 3-phosphate <=> 5-O-(1-Carboxyvinyl)-3-phosphoshikimate. Phosphoenolpyruvate + Shikimate 3-phosphate <=> Orthophosphate + 5-O-(1-Carboxyvinyl)-3-phosphoshikimate (R03460, EC 2.5.1.19). Catalysed by 3-phosphoshikimate 1-carboxyvinyltransferase: aroA (FAH67_03345).
Step 7: 5-O-(1-Carboxyvinyl)-3-phosphoshikimate => Chorismate. 5-O-(1-Carboxyvinyl)-3-phosphoshikimate <=> Chorismate + Orthophosphate (R01714, EC 4.2.3.5). Catalysed by chorismate synthase: aroC (FAH67_07125).

Tryptophan biosynthesis, chorismate => tryptophan (module M00023, complete in this genome)
Step 1: Chorismate => Anthranilate. Chorismate + Ammonia <=> Anthranilate + Pyruvate + H2O (R00985, EC 4.1.3.27). Catalysed by anthranilate synthase component I: FAH67_04880; anthranilate synthase component II: FAH67_04920. Alternatively: Chorismate + L-Glutamine <=> Anthranilate + Pyruvate + L-Glutamate (R00986, EC 4.1.3.27). Catalysed by anthranilate synthase component I: FAH67_04880; anthranilate synthase component II: FAH67_04920.
Step 2: Anthranilate <=> N-(5-Phospho-D-ribosyl)anthranilate. N-(5-Phospho-D-ribosyl)anthranilate + Diphosphate <=> Anthranilate + 5-Phospho-alpha-D-ribose 1-diphosphate (R01073, EC 2.4.2.18). Catalysed by anthranilate phosphoribosyltransferase: trpD (FAH67_04925).
Step 3: N-(5-Phospho-D-ribosyl)anthranilate <=> 1-(2-Carboxyphenylamino)-1-deoxy-D-ribulose 5-phosphate (R03509, EC 5.3.1.24). Catalysed by phosphoribosylanthranilate isomerase: FAH67_05830.
Step 4: 1-(2-Carboxyphenylamino)-1-deoxy-D-ribulose 5-phosphate <=> Indoleglycerol phosphate. 1-(2-Carboxyphenylamino)-1-deoxy-D-ribulose 5-phosphate <=> Indoleglycerol phosphate + CO2 + H2O (R03508, EC 4.1.1.48). Catalysed by indole-3-glycerol phosphate synthase: trpC (FAH67_10320).
Step 5: Indoleglycerol phosphate <=> L-Tryptophan. L-Serine + Indoleglycerol phosphate <=> L-Tryptophan + D-Glyceraldehyde 3-phosphate + H2O (R02722, EC 4.2.1.20). Catalysed by tryptophan synthase alpha chain: FAH67_02010; tryptophan synthase beta chain: trpB (FAH67_05815).

Phenylalanine biosynthesis, chorismate => phenylpyruvate => phenylalanine (module M00024, complete in this genome)
Step 1: Chorismate <=> Prephenate (R01715, EC 5.4.99.5). Catalysed by chorismate mutase / prephenate dehydratase: pheA (FAH67_02170).
Step 2: Prephenate => Phenylpyruvate. Prephenate <=> Phenylpyruvate + H2O + CO2 (R01373, EC 4.2.1.51). Catalysed by chorismate mutase / prephenate dehydratase: pheA.
Step 3: Phenylpyruvate <=> L-Phenylalanine. L-Phenylalanine + 2-Oxoglutarate <=> Phenylpyruvate + L-Glutamate (R00694, EC 2.6.1.1, 2.6.1.57, 2.6.1.9). Catalysed by aspartate aminotransferase: FAH67_06520; histidinol-phosphate aminotransferase: FAH67_06975; aromatic-amino-acid transaminase: FAH67_06560.

Tyrosine biosynthesis, chorismate => HPP => tyrosine (module M00025, complete in this genome)
Step 1: Chorismate <=> Prephenate. Reaction R01715 (pheA), as in step 1 of module M00024.
Step 2: Prephenate <=> 3-(4-Hydroxyphenyl)pyruvate. Prephenate + NAD+ <=> 3-(4-Hydroxyphenyl)pyruvate + CO2 + NADH + H+ (R01728, EC 1.3.1.12). Catalysed by prephenate dehydrogenase: FAH67_00565.
Step 3: 3-(4-Hydroxyphenyl)pyruvate <=> L-Tyrosine. L-Tyrosine + 2-Oxoglutarate <=> 3-(4-Hydroxyphenyl)pyruvate + L-Glutamate (R00734, EC 2.6.1.1, 2.6.1.57, 2.6.1.9). Catalysed by aspartate aminotransferase: FAH67_06520; histidinol-phosphate aminotransferase: FAH67_06975; aromatic-amino-acid transaminase: FAH67_06560.

Further reactions
  Prephenate => L-Arogenate. Oxaloacetate + L-Arogenate <=> L-Aspartate + Prephenate (R01731, EC 2.6.1.57). Catalysed by aromatic-amino-acid transaminase: FAH67_06560.
  L-Arogenate => L-Phenylalanine. L-Arogenate <=> L-Phenylalanine + H2O + CO2 (R00691, EC 4.2.1.51). Catalysed by chorismate mutase / prephenate dehydratase: pheA.
  Indoleglycerol phosphate <=> Indole. Indoleglycerol phosphate <=> Indole + D-Glyceraldehyde 3-phosphate (R02340, EC 4.2.1.20). Catalysed by tryptophan synthase alpha chain: FAH67_02010; tryptophan synthase beta chain: trpB.
  Indole => L-Tryptophan. L-Serine + Indole <=> L-Tryptophan + H2O (R00674, EC 4.2.1.20). Catalysed by tryptophan synthase alpha chain: FAH67_02010; tryptophan synthase beta chain: trpB.

Modules complete in this genome
  Shikimate pathway, phosphoenolpyruvate + erythrose-4P => chorismate (M00022)
  Tryptophan biosynthesis, chorismate => tryptophan (M00023)
  Phenylalanine biosynthesis, chorismate => phenylpyruvate => phenylalanine (M00024)
  Tyrosine biosynthesis, chorismate => HPP => tyrosine (M00025)
